Pentose phosphate pathway in Chimaeribacter californicus

Class: Carbohydrate degradation. Proteins placed by automatic annotation (unreviewed entries).

Sub-pathway: D-ribose 5-phosphate from D-ribulose 5-phosphate (non-oxidative stage)
Step 1 of 1: ribose-5-phosphate isomerase (EC 5.3.1.6). Genes: rpiA (CYR55_20810, A0A2N5DVU2)
  aldehydo-D-ribose 5-phosphate = D-ribulose 5-phosphate [RHEA:14657]

Sub-pathway: D-glyceraldehyde 3-phosphate and beta-D-fructose 6-phosphate from D-ribose 5-phosphate and D-xylulose 5-phosphate (non-oxidative stage)
Step 2 of 3: transaldolase (EC 2.2.1.2). Genes: tal (CYR55_15770, A0A2N5E0U5), tal (CYR55_04115, A0A2N5EFG3)
  D-sedoheptulose 7-phosphate + D-glyceraldehyde 3-phosphate = D-erythrose 4-phosphate + beta-D-fructose 6-phosphate [RHEA:17053]

Sub-pathway: D-ribulose 5-phosphate from D-glucose 6-phosphate (oxidative stage)
Step 1 of 3: glucose-6-phosphate dehydrogenase (NADP(+)) (EC 1.1.1.49); glucose-6-phosphate dehydrogenase [NAD(P)(+)] (EC 1.1.1.363). Genes: zwf (CYR55_13380, A0A2N5E3I8)
  D-glucose 6-phosphate + NADP(+) = 6-phospho-D-glucono-1,5-lactone + NADPH + H(+) [RHEA:15841]
Step 2 of 3: 6-phosphogluconolactonase (EC 3.1.1.31). Genes: pgl (CYR55_19505, A0A2N5DXI8), pgl (CYR55_13385, A0A2N5E3J1)
  6-phospho-D-glucono-1,5-lactone + H2O = 6-phospho-D-gluconate + H(+) [RHEA:12556]
Step 3 of 3: phosphogluconate dehydrogenase (NADP(+)-dependent, decarboxylating) (EC 1.1.1.44). Genes: CYR55_19850 (A0A2N5DWY5)
  6-phospho-D-gluconate + NADP(+) = D-ribulose 5-phosphate + CO2 + NADPH [RHEA:10116]
